Lipoic acid metabolism - Pampinifervens diazotrophicum
KEGG pathway pdiz00785
Organism: Pampinifervens diazotrophicum (Prokaryotes > Bacteria > Aquificota > Pampinifervens)
Genes are placed on KEGG's reference pathway by orthology. The organism may not use every step.
Only part of this genome's gene assignments is listed here.
Class: Metabolism > Metabolism of cofactors and vitamins

Lipoic acid biosynthesis, plants and bacteria, octanoyl-ACP => dihydrolipoyl-E2/H (module M00881, partly present)
1) Octanoyl-[acp] => [Lipoyl-carrier protein E2]-N6-octanoyl-L-lysine. Reaction R12427.
2) [Lipoyl-carrier protein E2]-N6-octanoyl-L-lysine => Enzyme N6-(dihydrolipoyl)lysine. [Lipoyl-carrier protein E2]-N6-octanoyl-L-lysine + [Fe-S] cluster scaffold protein carrying a [4Fe-4S]2+ cluster + 2 S-Adenosyl-L-methionine + 2 Reduced [2Fe-2S] ferredoxin + 8 H+ <=> Enzyme N6-(dihydrolipoyl)lysine + [Fe-S] cluster scaffold protein + 2 Hydrogen sulfide + 4 Fe2+ + 2 L-Methionine + 2 5'-Deoxyadenosine + 2 Oxidized [2Fe-2S] ferredoxin (R12423, EC 2.8.1.8). Catalysed by lipoyl synthase: lipA (IAE16_03965), lipA (IAE16_07455).
3) From the substrate of step 1: Octanoyl-[acp] => [Glycine cleavage system H]-N6-octanoyl-L-lysine. Reaction R12428.
4) [Glycine cleavage system H]-N6-octanoyl-L-lysine => Dihydrolipoylprotein. [Glycine cleavage system H]-N6-octanoyl-L-lysine + [Fe-S] cluster scaffold protein carrying a [4Fe-4S]2+ cluster + 2 S-Adenosyl-L-methionine + 2 Reduced [2Fe-2S] ferredoxin + 8 H+ <=> Dihydrolipoylprotein + [Fe-S] cluster scaffold protein + 2 Hydrogen sulfide + 4 Fe2+ + 2 L-Methionine + 2 5'-Deoxyadenosine + 2 Oxidized [2Fe-2S] ferredoxin (R12424, EC 2.8.1.8). Catalysed by lipoyl synthase: lipA.

Further reactions
  Pyruvate + Thiamin diphosphate => 2-(alpha-Hydroxyethyl)thiamine diphosphate. Pyruvate + Thiamin diphosphate <=> 2-(alpha-Hydroxyethyl)thiamine diphosphate + CO2 (R00014, EC 1.2.4.1). Catalysed by pyruvate dehydrogenase E1 component subunit alpha: IAE16_02155.
  2-(alpha-Hydroxyethyl)thiamine diphosphate + Enzyme N6-(lipoyl)lysine <=> [Dihydrolipoyllysine-residue acetyltransferase] S-acetyldihydrolipoyllysine + Thiamin diphosphate (R03270, EC 1.2.4.1). Catalysed by pyruvate dehydrogenase E1 component subunit alpha: IAE16_02155.
  Glycine + Lipoylprotein <=> [Protein]-S8-aminomethyldihydrolipoyllysine + CO2 (R03425, EC 1.4.4.2). Catalysed by glycine cleavage system P protein (glycine dehydrogenase) subunit 1: gcvPA (IAE16_02335).
  [Protein]-S8-aminomethyldihydrolipoyllysine + Tetrahydrofolate <=> Dihydrolipoylprotein + 5,10-Methylenetetrahydrofolate + Ammonia (R04125, EC 2.1.2.10). Catalysed by glycine cleavage system T protein (aminomethyltransferase): gcvT (IAE16_03755).
